Cell division > asymmetric cell division > polarity scaffold protein (BASL)
Chenopodium quinoa, MapMan bin assignment (MapMan store resource 546)

Identifier: 13.8.2
Parent bin: Cell division > asymmetric cell division

Genes assigned to this bin (2):
- aur62039668-ra
- aur62032137-ra
